Gap junction - Emys orbicularis (European pond turtle)
KEGG pathway eob04540
Organism: Emys orbicularis (European pond turtle) (Eukaryotes > Animals > Reptiles > Testudines)
Projected from a reference pathway through KEGG orthologs, so not all of it need apply to this organism.
Only part of this genome's gene assignments is listed here.
Class: Cellular Processes > Cellular community - eukaryotes

Interactions and regulation (reference wiring, genes placed by orthology):
  Key: -> activation, -| inhibition, => induced expression, =| repressed expression, --- binding, -+- dissociation, ..> indirect effect, -/- lost interaction, ... state change.
  LPAR1 is linked to 1-Acyl-sn-glycerol 3-phosphate (relation type not given)
  LPAR1 -> GNAI3/GNAI2/GNAI1
  GNAI3/GNAI2/GNAI1 -> HRAS group (HRAS, KRAS, NRAS, 135885401 [NRAS])
  HRAS group -> RAF1
  RAF1 -> MAP2K1/MAP2K2
  GJA1 --- GJA1
  PDGFA/PDGFC/PDGFD -> EGFR/PDGFRA/PDGFRB
  EGFR/PDGFRA/PDGFRB -> GRB2; SRC
  GRB2 -> SOS1/SOS2
  SOS1/SOS2 -> HRAS group
  SRC -> MAP3K2
  SRC ..> GJA1
  CSNK1D -> GJA1 (phosphorylation)
  GJA1 --- 135876981 [TUBA]/135879436 [TUBA]/135885627 [TUBA]; TUBB6 group (TUBB6, TUBB1, TUBB, TUBB3, TUBB4B, TUBB4A, 135873646 [TUBB], 135873934 [TUBB])
  ADRB1 is linked to L-Noradrenaline (relation type not given)
  ADRB1 -> GNAS
  GNAS -> ADCY1 group (ADCY1, ADCY2, ADCY3, ADCY4, ADCY5, ADCY7, ADCY8, ADCY9)
  ADCY1 group is linked to 135891736 [PKA] via 3',5'-Cyclic AMP
  135891736 [PKA] ..> GJA1
  CDK1 -| GJA1 (phosphorylation)
  DRD1 is linked to Dopamine (relation type not given)
  DRD1 -> GNAS
  DRD2 is linked to Dopamine (relation type not given)
  DRD2 -> GNAI3/GNAI2/GNAI1
  GNAI3/GNAI2/GNAI1 -| ADCY1 group
  HTR2C/HTR2B/HTR2A is linked to Serotonin (relation type not given)
  HTR2C/HTR2B/HTR2A -> GNA11/135880484 [GNAQ]
  GNA11/135880484 [GNAQ] -> PLCB1 group (PLCB1, PLCB4, PLCB2, PLCB3)
  PLCB1 group is linked to PRKCA/PRKCB/PRKCG via Diacylglycerol
  PLCB1 group is linked to ITPR1/ITPR2 via D-myo-Inositol 1,4,5-trisphosphate
  PRKCA/PRKCB/PRKCG ..> GJA1
  ITPR1/ITPR2 is linked to PRKCA/PRKCB/PRKCG via Calcium cation
  GRM5 is linked to L-Glutamate (relation type not given)
  GRM5 -> GNA11/135880484 [GNAQ]
  GUCY1A1 group (GUCY1A1, GUCY1A2, GUCY1B1, 135884118 [GUCY1B]) is linked to PRKG1 via 3',5'-Cyclic GMP
  GUCY1A1 group is linked to Nitric oxide (relation type not given)
  PRKG1 ..> GJA1

Genes:
  CDK1 (135881049): cyclin-dependent kinase 1 [K02087; EC 2.7.11.22, 2.7.11.23]
  PRKCA (135888455): classical protein kinase C alpha type [K02677; EC 2.7.11.13]
  HRAS (135878789): GTPase HRas [K02833]
  SOS1 (135875930): son of sevenless [K03099]
  SOS2 (135877048): son of sevenless [K03099]
  ADRB1 (135881478): adrenergic receptor beta-1 [K04141]
  DRD1 (135882793): dopamine receptor D1 [K04144]
  DRD2 (135889288): dopamine receptor D2 [K04145]
  HTR2C (135883807): 5-hydroxytryptamine receptor 2 [K04157]
  HTR2B (135883812): 5-hydroxytryptamine receptor 2 [K04157]
  HTR2A (135895220): 5-hydroxytryptamine receptor 2 [K04157]
  LPAR1 (135880251): lysophosphatidic acid receptor 1 [K04289]
  135891736: cAMP-dependent protein kinase catalytic subunit alpha-like [K04345; EC 2.7.11.11]
  PDGFA (135884932): platelet-derived growth factor subunit A [K04359]
  EGFR (135874602): epidermal growth factor receptor [K04361; EC 2.7.10.1]
  PDGFRA (135879305): platelet-derived growth factor receptor alpha [K04363; EC 2.7.10.1]
  GRB2 (135888488): growth factor receptor-bound protein 2 [K04364]
  RAF1 (135881820): RAF proto-oncogene serine/threonine-protein kinase [K04366; EC 2.7.11.1]
  MAP2K1 (135884495): mitogen-activated protein kinase kinase 1 [K04368; EC 2.7.12.2]
  MAP2K2 (135894034): mitogen-activated protein kinase kinase 2 [K04369; EC 2.7.12.2]
  MAP3K2 (135885564): mitogen-activated protein kinase kinase kinase 2 [K04420; EC 2.7.11.25]
  GRM5 (135880111): metabotropic glutamate receptor 5 [K04604]
  GNAI3 (135878673): guanine nucleotide-binding protein G(i) subunit alpha [K04630]
  GNAI2 (135881444): guanine nucleotide-binding protein G(i) subunit alpha [K04630]
  GNAI1 (135894705): guanine nucleotide-binding protein G(i) subunit alpha [K04630]
  GNAS (135887094): guanine nucleotide-binding protein G(s) subunit alpha [K04632]
  135880484: guanine nucleotide-binding protein G(q) subunit alpha [K04634]
  GNA11 (135894246): guanine nucleotide-binding protein subunit alpha-11 [K04635]
  ITPR1 (135881195): inositol 1,4,5-triphosphate receptor type 1 [K04958]
  ITPR2 (135891334): inositol 1,4,5-triphosphate receptor type 2 [K04959]
  PDGFRB (135882256): platelet-derived growth factor receptor beta [K05089; EC 2.7.10.1]
  PDGFC (135879484): platelet derived growth factor C/D [K05450]
  PDGFD (135895454): platelet derived growth factor C/D [K05450]
  SRC (135887071): tyrosine-protein kinase Src [K05704; EC 2.7.10.2]
  PLCB1 (135875577): phosphatidylinositol phospholipase C, beta [K05858; EC 3.1.4.11]
  PLCB4 (135875851): phosphatidylinositol phospholipase C, beta [K05858; EC 3.1.4.11]
  PLCB2 (135878567): phosphatidylinositol phospholipase C, beta [K05858; EC 3.1.4.11]
  PLCB3 (135880824): phosphatidylinositol phospholipase C, beta [K05858; EC 3.1.4.11]
  GJA1 (135875846): gap junction alpha-1 protein [K07372]
  135876981: tubulin alpha-8 chain [K07374]
  135879436: tubulin alpha-3 chain-like [K07374]
  135885627: tubulin alpha-1D chain-like isoform X1 [K07374]
  TUBB6 (135873409): tubulin beta [K07375]
  135873646: tubulin beta [K07375]
  135873934: tubulin beta [K07375]
  TUBB1 (135886584): tubulin beta [K07375]
  TUBB (135888039): tubulin beta [K07375]
  TUBB3 (135888962): tubulin beta [K07375]
  TUBB4B (135891256): tubulin beta [K07375]
  TUBB4A (135892021): tubulin beta [K07375]
  PRKG1 (135881243): cGMP-dependent protein kinase 1 [K07376; EC 2.7.11.12]
  KRAS (135873965): GTPase KRas [K07827]
  NRAS (135878218): GTPase NRas [K07828]
  135885401: GTPase NRas [K07828]
  ADCY1 (135874580): adenylate cyclase 1 [K08041; EC 4.6.1.1]
  ADCY2 (135873748): adenylate cyclase 2 [K08042; EC 4.6.1.1]
  ADCY3 (135875951): adenylate cyclase 3 [K08043; EC 4.6.1.1]
  ADCY4 (135886629): adenylate cyclase 4 [K08044; EC 4.6.1.1]
  ADCY5 (135885396): adenylate cyclase 5 [K08045; EC 4.6.1.1]
  ADCY7 (135888621): adenylate cyclase 7 [K08047; EC 4.6.1.1]
  ADCY8 (135873922): adenylate cyclase 8 [K08048; EC 4.6.1.1]
  ADCY9 (135884336): adenylate cyclase 9 [K08049; EC 4.6.1.1]
  CSNK1D (135887339): casein kinase 1, delta [K08959; EC 2.7.11.1]
  GUCY1A1 (135879301): guanylate cyclase soluble subunit alpha [K12318; EC 4.6.1.2]
  GUCY1A2 (135894645): guanylate cyclase soluble subunit alpha [K12318; EC 4.6.1.2]
  GUCY1B1 (135879346): guanylate cyclase soluble subunit beta [K12319; EC 4.6.1.2]
  135884118: guanylate cyclase soluble subunit beta [K12319; EC 4.6.1.2]
  PRKCB (135885161): classical protein kinase C beta type [K19662; EC 2.7.11.13]
  PRKCG (135893031): classical protein kinase C gamma type [K19663; EC 2.7.11.13]
